Monobactam biosynthesis - Paracoccus aminophilus
KEGG pathway pami00261
Organism: Paracoccus aminophilus (Prokaryotes > Bacteria > Alphaproteobacteria > Paracoccus)
The steps and any description are KEGG's general ones. This genome's genes are matched to them by orthology.
Class: Metabolism > Biosynthesis of other secondary metabolites

Monobactams are beta-lactam antibiotics containing a monocyclic beta-lactam nucleus, which is structurally different from penicillin and cephalosporin core structures with another fused ring. This diagram shows biosynthesis of nocardicin A, a naturally occurring monobactam, via the pentapeptide formed by condensation of L-4-hydroxyphenylglycine (L-pHPG), L-arginine and L-serine. Other naturally occurring monobactams are also shown but the biosynthetic pathway is not yet fully characterized. Sulfazecin and other 3-aminomonobactamic acid derivatives are derived from serine or threonine, and tabtoxinine-beta-lactam is a phytotoxin. Aztreonam, a synthetic monobactam originally isolated as SQ 26,180 from Chromobacterium violaceum, is the first clinically used monobactam.

## Reactions
* L-4-Hydroxyphenylglycine + L-Arginine + L-Serine => Nocardicin G. 5 ATP + 3 L-4-Hydroxyphenylglycine + L-Arginine + L-Serine + H2O <=> 5 AMP + 5 Diphosphate + Nocardicin G + L-4-Hydroxyphenylglycyl-L-arginine (R10880). Catalysed by MbtH protein: JCM7686_pAMI4p054.
* L-Aspartate => 4-Phospho-L-aspartate. ATP + L-Aspartate <=> ADP + 4-Phospho-L-aspartate (R00480, EC 2.7.2.4). Catalysed by aspartate kinase: JCM7686_2962.
* Sulfate => Adenylyl sulfate. ATP + Sulfate <=> Diphosphate + Adenylyl sulfate (R00529, EC 2.7.7.4). Catalysed by bifunctional enzyme CysN/CysC: JCM7686_pAMI6p040; sulfate adenylyltransferase subunit 2: JCM7686_pAMI6p039.
* Pyruvate + L-Aspartate 4-semialdehyde => (2S,4S)-4-Hydroxy-2,3,4,5-tetrahydrodipicolinate. L-Aspartate 4-semialdehyde + Pyruvate <=> (2S,4S)-4-Hydroxy-2,3,4,5-tetrahydrodipicolinate + H2O (R10147, EC 4.3.3.7). Catalysed by 4-hydroxy-tetrahydrodipicolinate synthase: JCM7686_1800, JCM7686_0491.
* (2S,4S)-4-Hydroxy-2,3,4,5-tetrahydrodipicolinate => 2,3,4,5-Tetrahydrodipicolinate. 2,3,4,5-Tetrahydrodipicolinate + NAD+ + H2O <=> (2S,4S)-4-Hydroxy-2,3,4,5-tetrahydrodipicolinate + NADH + H+ (R04198, EC 1.17.1.8). Catalysed by 4-hydroxy-tetrahydrodipicolinate reductase: JCM7686_3447.
* (2S,4S)-4-Hydroxy-2,3,4,5-tetrahydrodipicolinate => 2,3,4,5-Tetrahydrodipicolinate. 2,3,4,5-Tetrahydrodipicolinate + NADP+ + H2O <=> (2S,4S)-4-Hydroxy-2,3,4,5-tetrahydrodipicolinate + NADPH + H+ (R04199, EC 1.17.1.8). Catalysed by 4-hydroxy-tetrahydrodipicolinate reductase: JCM7686_3447.

## Other genes on the map
* JCM7686_3419: aspartate-semialdehyde dehydrogenase [K00133; EC 1.2.1.11]

## Compounds on the reference map, across all species
S-Adenosyl-L-methionine; Pyruvate; L-Aspartate; Sulfate; L-Arginine; L-Serine; L-Tyrosine; L-Threonine; Adenylyl sulfate; L-Aspartate 4-semialdehyde; Isonocardicin A; 3-(4-Hydroxyphenyl)pyruvate; Nocardicin E; Nocardicin A; 4-Phospho-L-aspartate; (S)-4-Hydroxymandelate; 4-Hydroxyphenylglyoxylate; 2,3,4,5-Tetrahydrodipicolinate; N-Acetyl-L-2-amino-6-oxopimelate; L-4-Hydroxyphenylglycine; SQ 26180; Nocardicin C; Isonocardicin C; Nocardicin G; (2S,4S)-4-Hydroxy-2,3,4,5-tetrahydrodipicolinate; C20911; C20912; C20913; C20914; C20915; C20916; Tabtoxin; Tabtoxinine-beta-lactam; Isotabtoxin; Tabtoxinine-delta-lactam; N1-Acetyl-tabtoxinine-beta-lactam; Sulfazecin; MM 42842; 3alpha-Hydroxy-3-aminoacylmonobactamic acid

## Related pathways
* Alanine, aspartate and glutamate metabolism; Glycine, serine and threonine metabolism; Lysine biosynthesis; Phenylalanine, tyrosine and tryptophan biosynthesis
